EMBL GEMs Nocardiopsis sinuspersici UTMC102: Amino acids and related molecules
Organism: Nocardiopsis sinuspersici UTMC102
7 reactions and 6 genes.
The model file names no subsystems; reactions are grouped by the subsystem or pathway that their identifiers have in BiGG, VMH, KEGG or MetaCyc, so a group may be only a fragment of its pathway.

- N2-Acetyl-L-ornithine + H2O -> Acetate + L Ornithine in the cytosol. Acetylornithine deacetylase (EC 3.5.1.14, 3.5.1.16), encoded by WP_077693019.1.
- 2-Oxoglutarate + L Ornithine -> L-Glutamate + L-Glutamate 5-semialdehyde in the cytosol. Ornithine transaminase (EC 2.6.1.13), encoded by WP_077689259.1.
- D-Alanyl-D-alanine + H2O -> 2 D-Alanine in the extracellular space. D alanyl aminopeptidase (EC 3.4.13.22), encoded by WP_077691200.1.
- Reduced glutathione + H2O <-> Cys-Gly + L-Glutamate in the extracellular space. Gamma glutamyltransferase (EC 3.4.19, 3.4.19.13), encoded by WP_077689244.1.
- H2O + 4-Imidazolone-5-propanoate -> N-Formimidoyl-L-glutamate in the cytosol. Imidazolonepropionase (EC 3.5.2, 3.5.2.7), encoded by WP_077691001.1.
- O-Succinyl-L-homoserine + Methanethiol -> H+ + L-Methionine + Succinate in the cytosol. O succinylhomoserine lyase  methanethiol (EC 4.2.99.9), no gene assigned.
- L-Cysteine + H2O -> H+ + Hydrogen sulfide + Ammonium + Pyruvate in the cytosol. Tryptophanase  L cysteine (EC 4.4.1.1, 4.4.1.28, 4.4.1.8), encoded by WP_077689729.1.

Genes: WP_077693019.1, WP_077691200.1, WP_077689244.1, WP_077691001.1, WP_077689259.1, WP_077689729.1